Organism: Exophiala dermatitidis NIH/UT8656. Proteins placed by automatic annotation (unreviewed entries).

Sub-pathway: AMP from adenine
Step 1 of 1: adenine phosphoribosyltransferase (EC 2.4.2.7). Genes: HMPREF1120_02927 (H6BRN3)
  AMP + diphosphate = 5-phospho-alpha-D-ribose 1-diphosphate + adenine [RHEA:16609]

Sub-pathway: AMP from adenosine
Step 1 of 1: adenosine kinase (EC 2.7.1.20). Genes: HMPREF1120_04912 (H6BYY5)
  adenosine + ATP = AMP + ADP + H(+) [RHEA:20824]

Pathway: AMP biosynthesis via salvage pathway (purine metabolism) in Exophiala dermatitidis NIH/UT8656.
